One subsystem of AGORA2 Bifidobacterium pseudocatenulatum ERR2221142, a genome-scale metabolic model of Bifidobacterium pseudocatenulatum ERR2221142, version 2.01: 35 reactions and 17 genes.

- N-Acetyl-beta-D-mannosaminyl-1,4-N-acetyl-D- glucosaminyldiphosphoundecaprenol + 45 CDPglycerol <-> 45 CMP + 45 H+ + Prenol-45n teichoic acid in the cytosol. CDP-glycerol polyglycerophosphate glycerophosphotransferase, no gene assigned.
- 45 D-alanine + 45 ATP + Prenol-45n teichoic acid -> 45 AMP + 45 H2O + 45 Diphosphate + Prenol-45n teichoic acid-alanine substituted in the cytosol. D-alanine-polyphosphoribitol ligase, no gene assigned.
- Peptidoglycan polymer (n-1 subunits) + Prenol-45n teichoic acid-alanine substituted <-> glycerol teichoic acid (n=45), linked, D-ala substituted + Undecaprenyl phosphate in the cytosol. Teichoic acid D-alanine substituted export, encoded by (ERR2221142.contigs.RAST.CDS.377 or ERR2221142.contigs.RAST.CDS.653) and unknown gene.
- UDP-N-acetyl-alpha-D-glucosamine(2-) + Undecaprenyl phosphate -> UMP + Undecaprenyl diphospho N-acetyl-glucosamine in the cytosol. UDP-N-acetylglucosamine:undecaprenylphosphate N-acetylglucosamine -1-phosphate transferase (EC 2.7.8.33), encoded by ERR2221142.contigs.RAST.CDS.1613.
- H2O + 30 UDP-N-acetyl-D-galactosamine(2-) + 30 UDPglucose <-> minor teichoic acid (acetylgalactosamine glucose phosphate, n=30) + 30 UDP + 30 UMP in the cytosol. Minor teichoic acid synthesis (n=30), no gene assigned.
- UDP-N-acetylmuramoyl-L-alanyl-gamma-D-glutamyl-L-lysyl-D-alanyl-D-alanine + Undecaprenyl phosphate -> Undecaprenyl-diphospho-N-acetylmuramoyl-L-alanyl-gamma-D-glutamyl-L-lysyl-D-alanyl-D-alanine + UMP in the cytosol. phospho-N-acetylmuramoyl-pentapeptide-transferase (gamma-glutamate) (EC 2.7.8.13), encoded by ERR2221142.contigs.RAST.CDS.597.
- Undecaprenyl-diphospho-N-acetylmuramoyl-L-alanyl-gamma-D-glutamyl-L-lysyl-D-alanyl-D-alanine + UDP-N-acetyl-alpha-D-glucosamine(2-) -> H+ + Undecaprenyl-diphospho-N-acetylmuramoyl-(N-acetylglucosamine)-L-alanyl-gamma-D-glutamyl-L-lysyl-D-alanyl-D-alanine + UDP in the cytosol. UDP-N-acetylglucosamine-N-acetylmuramyl-(pentapeptide)pyrophosphoryl-undecaprenol N-acetylglucosamine transferase (EC 2.4.1.227), encoded by ERR2221142.contigs.RAST.CDS.600.
- ATP + Ammonium + Undecaprenyl-diphospho-N-acetylmuramoyl-(N-acetylglucosamine)-L-alanyl-gamma-D-glutamyl-L-lysyl-D-alanyl-D-alanine -> ADP + H+ + phosphate + Undecaprenyl-diphospho-N-acetylmuramoyl-(N-acetylglucosamine)-L-alanyl-D-isoglutaminyl-L-lysyl-D-alanyl-D-alanine in the cytosol. glutamine synthetase (uaaGgla) (EC 6.3.1.2), encoded by ERR2221142.contigs.RAST.CDS.573 or ERR2221142.contigs.RAST.CDS.796.
- Undecaprenyl phosphate + UDP-N-acetylmuramoyl-L-alanyl-D-glutamyl-meso-2,6-diaminopimeloyl-D-alanyl-D-alanine -> Undecaprenyl-diphospho-N-acetylmuramoyl-L-alanyl-D-glutamyl-meso-2,6-diaminopimeloyl-D-alanyl-D-alanine + UMP in the cytosol. phospho-N-acetylmuramoyl-pentapeptide-transferase (meso-2,6-diaminopimelate) (EC 2.7.8.13), encoded by ERR2221142.contigs.RAST.CDS.597.
- UDP-N-acetyl-alpha-D-glucosamine(2-) + Undecaprenyl-diphospho-N-acetylmuramoyl-L-alanyl-D-glutamyl-meso-2,6-diaminopimeloyl-D-alanyl-D-alanine -> H+ + Undecaprenyl-diphospho-N-acetylmuramoyl-(N-acetylglucosamine)-L-ala-D-glu-meso-2,6-diaminopimeloyl-D-ala-D-ala + UDP in the cytosol. UDP-N-acetylglucosamine-N-acetylmuramyl-(pentapeptide)pyrophosphoryl-undecaprenol N-acetylglucosamine transferase (EC 2.4.1.227), encoded by ERR2221142.contigs.RAST.CDS.600.
- ATP + Ammonium + Undecaprenyl-diphospho-N-acetylmuramoyl-(N-acetylglucosamine)-L-ala-D-glu-meso-2,6-diaminopimeloyl-D-ala-D-ala -> ADP + H+ + phosphate + Undecaprenyl-diphospho-N-acetylmuramoyl-(N-acetylglucosamine)-L-alanyl-D-glutaminyl-meso-2,6-diaminopimeloyl-D-alanyl-D-alanine in the cytosol. glutamine synthetase (uaagmda) (EC 6.3.1.2), encoded by ERR2221142.contigs.RAST.CDS.573 or ERR2221142.contigs.RAST.CDS.796.
- Peptidoglycan polymer (n-1 subunits) + H+ + Undecaprenyl-diphospho-N-acetylmuramoyl-(N-acetylglucosamine)-L-ala-D-glu-meso-2,6-diaminopimeloyl-D-ala-D-ala -> Peptidoglycan polymer (n subunits) + CO2 + Undecaprenyl diphosphate in the cytosol. Peptidoglycan subunit synthesis, encoded by ERR2221142.contigs.RAST.CDS.1301 or ERR2221142.contigs.RAST.CDS.432.
- H2O + Undecaprenyl diphosphate -> H+ + phosphate + Undecaprenyl phosphate in the cytosol. undecaprenyl-diphosphatase (EC 3.6.1.27), encoded by ERR2221142.contigs.RAST.CDS.907.
- Peptidoglycan polymer (n-1 subunits) + Prenol-45n teichoic acid-glucose substituted <-> glycerol teichoic acid (n=45), linked, glucose substituted + Undecaprenyl phosphate in the cytosol. Teichoic acid glucose substituted export, encoded by unknown gene and (ERR2221142.contigs.RAST.CDS.653 or ERR2221142.contigs.RAST.CDS.377).
- Peptidoglycan polymer (n-1 subunits) + Prenol-45n teichoic acid <-> glycerol teichoic acid (n=45), linked, unsubstituted + Undecaprenyl phosphate in the cytosol. Teichoic acid unsubstituted export, encoded by (ERR2221142.contigs.RAST.CDS.377 or ERR2221142.contigs.RAST.CDS.653) and unknown gene.
- Prenol-45n teichoic acid + 45 UDPglucose <-> 45 H+ + Prenol-45n teichoic acid-glucose substituted + 45 UDP in the cytosol. Polyglycerol-phosphate alpha-glucosyltransferase, no gene assigned.
- Acetyl-CoA + D-Glucosamine 1-phosphate -> N-Acetyl-D-glucosamine 1-phosphate + CoA + H+ in the cytosol. glucosamine-1-phosphate N-acetyltransferase (EC 2.3.1.157), encoded by ERR2221142.contigs.RAST.CDS.970 and ERR2221142.contigs.RAST.CDS.970.
- ATP + Ammonium + Undecaprenyl-diphospho-N-acetylmuramoyl-(N-acetylglucosamine)-L-alanyl-D-glutamyl-L-lysyl-D-alanyl-D-alanine -> ADP + H+ + phosphate + Undecaprenyl-diphospho-N-acetylmuramoyl-(N-acetylglucosamine)-L-alanyl-D-glutaminyl-L-lysyl-D-alanyl-D-alanine in the cytosol. glutamine synthetase (uaaAgld) (EC 6.3.1.2), encoded by ERR2221142.contigs.RAST.CDS.573 or ERR2221142.contigs.RAST.CDS.796.
- D-Glucosamine 1-phosphate <-> D-Glucosamine 6-phosphate in the cytosol. phosphoglucosamine mutase (EC 5.4.2.10), encoded by ERR2221142.contigs.RAST.CDS.396.
- dTDP-4-dehydro-6-deoxy-alpha-D-glucose(2-) -> dTDP-4-dehydro-6-deoxy-L-mannose(2-) in the cytosol. DTDP-4-Dehydrorhamnose 3, 5-Epimerase (EC 5.1.3.13), encoded by ERR2221142.contigs.RAST.CDS.384.
- Myristoyllipoteichoic acid (n=24), linked, unsubstituted + 24 UDP-N-acetyl-alpha-D-glucosamine(2-) <-> 24 H+ + Myristoyllipoteichoic acid (n=24), linked, N-acetyl-D-glucosamine + 24 UDP in the cytosol. myristoyl-lipoteichoic acid synthesis (n=24), linked, N-acetylglucosamine substituted (EC 2.7.8.-), encoded by ERR2221142.contigs.RAST.CDS.1613.
- Palmitoyllipoteichoic acid (n=24), linked, unsubstituted + 24 UDP-N-acetyl-alpha-D-glucosamine(2-) <-> 24 H+ + Palmitoyllipoteichoic acid (n=24), linked, N-acetyl-D-glucosamine + 24 UDP in the cytosol. palmitoyl-lipoteichoic acid synthesis (n=24), linked, N-acetylglucosamine substituted (EC 2.7.8.-), encoded by ERR2221142.contigs.RAST.CDS.1613.
- Stearoyllipoteichoic acid (n=24), linked, unsubstituted + 24 UDP-N-acetyl-alpha-D-glucosamine(2-) <-> 24 H+ + Stearoyllipoteichoic acid (n=24), linked, N-acetyl-D-glucosamine + 24 UDP in the cytosol. stearoyl-lipoteichoic acid synthesis (n=24), linked, N-acetylglucosamine substituted (EC 2.7.8.-), encoded by ERR2221142.contigs.RAST.CDS.1613.
- Anteisopentadecanoyllipoteichoic acid (n=24), linked, unsubstituted + 24 UDP-N-acetyl-alpha-D-glucosamine(2-) <-> Anteisopentadecanoyllipoteichoic acid (n=24), linked, N-acetyl-D-glucosamine + 24 H+ + 24 UDP in the cytosol. anteisopentadecanoyl-lipoteichoic acid synthesis (n=24), linked, N-acetylglucosamine substituted (EC 2.7.8.-), encoded by ERR2221142.contigs.RAST.CDS.1613.
- Anteisoheptadecanoyllipoteichoic acid (n=24), linked, unsubstituted + 24 UDP-N-acetyl-alpha-D-glucosamine(2-) <-> Anteisoheptadecanoyllipoteichoic acid (n=24), linked, N-acetyl-D-glucosamine + 24 H+ + 24 UDP in the cytosol. anteisoheptadecanoyl-lipoteichoic acid synthesis (n=24), linked, N-acetylglucosamine substituted (EC 2.7.8.-), encoded by ERR2221142.contigs.RAST.CDS.1613.
- Isotetradecanoyllipoteichoic acid (n=24), linked, unsubstituted + 24 UDP-N-acetyl-alpha-D-glucosamine(2-) <-> 24 H+ + Isotetradecanoyllipoteichoic acid (n=24), linked, N-acetyl-D-glucosamine + 24 UDP in the cytosol. isotetradecanoyl-lipoteichoic acid synthesis (n=24), linked, N-acetylglucosamine substituted (EC 2.7.8.-), encoded by ERR2221142.contigs.RAST.CDS.1613.
- Isopentadecanoyllipoteichoic acid (n=24), linked, unsubstituted + 24 UDP-N-acetyl-alpha-D-glucosamine(2-) <-> 24 H+ + Isopentadecanoyllipoteichoic acid (n=24), linked, N-acetyl-D-glucosamine + 24 UDP in the cytosol. isopentadecanoyl-lipoteichoic acid synthesis (n=24), linked, N-acetylglucosamine substituted (EC 2.7.8.-), encoded by ERR2221142.contigs.RAST.CDS.1613.
- Isohexadecanoyllipoteichoic acid (n=24), linked, unsubstituted + 24 UDP-N-acetyl-alpha-D-glucosamine(2-) <-> 24 H+ + Isohexadecanoyllipoteichoic acid (n=24), linked, N-acetyl-D-glucosamine + 24 UDP in the cytosol. isohexadecanoyl-lipoteichoic acid synthesis (n=24), linked, N-acetylglucosamine substituted (EC 2.7.8.-), encoded by ERR2221142.contigs.RAST.CDS.1613.
- Isoheptadecanoyllipoteichoic acid (n=24), linked, unsubstituted + 24 UDP-N-acetyl-alpha-D-glucosamine(2-) <-> 24 H+ + Isoheptadecanoyllipoteichoic acid (n=24), linked, N-acetyl-D-glucosamine + 24 UDP in the cytosol. isoheptadecanoyl-lipoteichoic acid synthesis (n=24), linked, N-acetylglucosamine substituted (EC 2.7.8.-), encoded by ERR2221142.contigs.RAST.CDS.1613.
- H+ + NADPH + UDP-N-acetyl-3-O-(1-carboxyvinyl)-D-glucosamine -> NADP+ + UDP-N-acetylmuramate in the cytosol. UDP-N-acetylenolpyruvoylglucosamine reductase (EC 1.1.1.158), encoded by ERR2221142.contigs.RAST.CDS.1453.
- L-alanine + ATP + UDP-N-acetylmuramate -> ADP + H+ + phosphate + UDP-N-acetylmuramoyl-L-alanine in the cytosol. UDP-N-acetylmuramoyl-L-alanine synthetase (EC 6.3.2.8), encoded by ERR2221142.contigs.RAST.CDS.601.
- ATP + D-Glutamate + UDP-N-acetylmuramoyl-L-alanine -> ADP + H+ + phosphate + UDP-N-acetylmuramoyl-L-alanyl-D-glutamate in the cytosol. UDP-N-acetylmuramoyl-L-alanyl-D-glutamate synthetase (EC 6.3.2.9), encoded by ERR2221142.contigs.RAST.CDS.598.
- meso-2,6-Diaminoheptanedioate + ATP + UDP-N-acetylmuramoyl-L-alanyl-D-glutamate -> ADP + H+ + phosphate + UDP-N-acetylmuramoyl-L-alanyl-D-gamma-glutamyl-meso-2,6-diaminopimelate in the cytosol. UDP-N-acetylmuramoyl-L-alanyl-D-glutamyl-meso-2,6-diaminopimelate synthetase (EC 6.3.2.13), encoded by ERR2221142.contigs.RAST.CDS.595.
- D-Alanyl-D-alanine + ATP + UDP-N-acetylmuramoyl-L-alanyl-D-gamma-glutamyl-meso-2,6-diaminopimelate -> ADP + H+ + phosphate + UDP-N-acetylmuramoyl-L-alanyl-D-glutamyl-meso-2,6-diaminopimeloyl-D-alanyl-D-alanine in the cytosol. UDP-N-acetylmuramoyl-L-alanyl-D-glutamyl-meso-2,6-diaminopimeloyl-D-alanyl-D-alanine synthetase (EC 6.3.2.15), no gene assigned.
- Farnesyl diphosphate + 8 Isopentenyl diphosphate -> 8 Diphosphate + Undecaprenyl diphosphate in the cytosol. Undecaprenyl diphosphate synthase (EC 2.5.1.31), no gene assigned.

Subsystem: Cell wall biosynthesis